Pathway: Autophagy - animal - Apodemus sylvaticus (European woodmouse)
KEGG pathway asyl04140
Organism: Apodemus sylvaticus (European woodmouse) (Eukaryotes > Animals > Mammals > Rodents)
The steps and any description are KEGG's general ones. This genome's genes are matched to them by orthology.
Class: Cellular Processes > Transport and catabolism

Interactions and regulation (reference wiring, genes placed by orthology)
  Key: -> activation, -| inhibition, => induced expression, =| repressed expression, --- binding, -+- dissociation, ..> indirect effect, -/- lost interaction, ... state change.
  the complex of Igf1r + Ins/127676302 [INS] -> Irs1 group (Irs1, Irs2, Irs4, 127672611 [IRS3])
  the complex of Igf1r + Ins/127676302 [INS] -> Hras group (Hras, Kras, Nras, Mras, Rras, Rras2, 127681645 [NRAS]) (indirect effect)
  Irs1 group -> Pik3cd group (Pik3cd, Pik3ca, Pik3cb, Pik3r1, Pik3r2, Pik3r3)
  Pik3cd group -> Phosphatidylinositol-3,4,5-trisphosphate (phosphorylation)
  Phosphatidylinositol-3,4,5-trisphosphate -> Pdpk1
  Pdpk1 -> Akt2/Akt1/Akt3 (phosphorylation)
  Akt2/Akt1/Akt3 -| the complex of Tsc2 + Tsc1 (phosphorylation)
  the complex of Tsc2 + Tsc1 -| Rheb
  Rheb -> the complex of Rptor + Deptor + Mtor + Akt1s1 + Mlst8
  the complex of Rptor + Deptor + Mtor + Akt1s1 + Mlst8 -> Igbp1/127677732 [IGBP1]; Rps6kb2/Rps6kb1
  the complex of Rptor + Deptor + Mtor + Akt1s1 + Mlst8 -| Ulk1/Ulk2; Atg13 (phosphorylation)
  Rps6kb2/Rps6kb1 -| Irs1 group (indirect effect)
  Igbp1/127677732 [IGBP1] -> Ppp2cb/Ppp2ca
  Ppp2cb/Ppp2ca -| Ulk1/Ulk2 (dephosphorylation)
  Ulk1/Ulk2 -> Atg2b/Atg2a; Rb1cc1; Atg13; Becn1; Smcr8 (phosphorylation)
  Ulk1/Ulk2 -> Atg14
  Ulk1/Ulk2 --- Atg101
  Atg13 -> Atg9b/Atg9a; Atg14; Vmp1
  Atg13 --- Rb1cc1; Atg101
  Rb1cc1 -> Atg16l1/Atg16l2
  Vmp1 -> Becn1
  Becn1 -> Nrbf2; Pik3c3
  Nrbf2 -> Pik3c3
  Pik3c3 -> 1-Phosphatidyl-D-myo-inositol (phosphorylation)
  Atg14 -> Nrbf2
  Atg14 --- Becn1
  Atg2b/Atg2a --- Wipi2 group (Wipi2, Wipi1, Wdr45, Wdr45b)
  Wipi2 group -> Atg16l1/Atg16l2
  Hras group -> Pdpk1 (indirect effect)
  Hras group -> Raf1
  Raf1 -> Map2k1/Map2k2 (phosphorylation)
  Map2k1/Map2k2 -> Mapk1/Mapk3 (phosphorylation)
  Mapk1/Mapk3 -> the complex of Tsc2 + Tsc1 (phosphorylation)
  Pten -| Phosphatidylinositol-3,4,5-trisphosphate (dephosphorylation)
  Deptor -| Mtor
  the complex of Tbk1 + Tank -> Smcr8 (phosphorylation)
  the complex of C9orf72 + Wdr41 + Smcr8 -> Rab8a/Rab39b
  Rab8a/Rab39b --- GDP
  Rab8a/Rab39b --- GTP
  Rab8a/Rab39b -> Sqstm1
  Rab1a -> C9orf72
  C9orf72 --- Ulk1/Ulk2; Atg13; Rb1cc1
  Hif1a -> Ddit4; Bnip3 (indirect effect)
  Bnip3 -| Rheb; the complex of Bcl2 + Bcl2l1
  the complex of Bcl2 + Bcl2l1 -| Becn1
  Ddit4 -> the complex of Tsc2 + Tsc1
  Prkcd -> Mapk8/Mapk9/Mapk10
  Mapk8/Mapk9/Mapk10 -| the complex of Bcl2 + Bcl2l1 (phosphorylation)
  the complex of Rragb/Rraga + Rragd/Rragc -> the complex of Rptor + Deptor + Mtor + Akt1s1 + Mlst8
  Mlst8 --- Mtor
  Stk11 -> Prkaa1/Prkaa2 (phosphorylation)
  Prkaa1/Prkaa2 -> the complex of Tsc2 + Tsc1 (phosphorylation)
  Prkaa1/Prkaa2 -| Rptor (phosphorylation)
  Rptor --- Mtor
  Camkk2 -> Prkaa1/Prkaa2 (phosphorylation)
  Map3k7 -> Prkaa1/Prkaa2 (phosphorylation)
  Prkaca/Prkacb -| Prkaa1/Prkaa2; Ulk1/Ulk2; Atg13; Gabarapl2 group (Gabarapl2, Gabarapl1, Gabarap, Map1lc3b, Map1lc3a, 127671808 [GABARAP], 127689487 [GABARAP]) (phosphorylation)
  Prkaca/Prkacb -> Akt1s1 (phosphorylation)
  Akt1s1 -| Mtor; Rptor
  Itpr1 -| Becn1
  Traf6 -> Ulk1/Ulk2 (ubiquitination)
  Tp53inp2 -> Vmp1; Gabarapl2 group
  Stx17 -> Atg14
  Supt20h -> Atg9b/Atg9a
  Sh3glb1 -> Uvrag; Atg9b/Atg9a
  Uvrag -| Atg14 (indirect effect)
  Uvrag -> Rubcn; Becn1
  Rubcn -| Pik3c3 (indirect effect)
  Ern1 -> Mapk8/Mapk9/Mapk10 (indirect effect)
  Eif2ak3 phosphorylates Eif2s1
  Eif2ak4 phosphorylates Eif2s1
  Dapk1/Dapk3/Dapk2 -> Becn1 (phosphorylation)
  Bad -| the complex of Bcl2 + Bcl2l1
  Hmgb1 group (Hmgb1, 127668879 [HMGB1], 127683196 [HMGB1], 127684207 [HMGB1], 127696334 [HMGB1]) -> Becn1
  Pik3r4 -> Pik3c3
  Mtmr4/Mtmr3 -| 1-Phosphatidyl-1D-myo-inositol 3-phosphate (dephosphorylation)
  1-Phosphatidyl-1D-myo-inositol 3-phosphate -> Wipi2 group; Zfyve1
  Mtmr14 -| 1-Phosphatidyl-1D-myo-inositol 3-phosphate (dephosphorylation)
  Atg7 -> Atg12; Gabarapl2 group
  Atg12 --- Atg5
  Atg10 -> Atg12
  Atg16l1/Atg16l2 --- the complex of Atg5 + Atg12
  Rab33b -> Atg16l1/Atg16l2
  the complex of Atg12 + Atg5 + Atg16l1/Atg16l2 -> Atg3
  the complex of Atg12 + Atg5 + Atg16l1/Atg16l2 -> Gabarapl2 group (indirect effect)
  Atg3 -> Gabarapl2 group
  Prkcq -> Gabarapl2 group (indirect effect)
  Atg4a group (Atg4a, Atg4c, Atg4d, Atg4b) -> Gabarapl2 group
  Cflar -| Atg3
  Phosphatidylethanolamine --- Gabarapl2 group
  Gabarapl2 group --- Sqstm1 group (Sqstm1, Nbr1, Optn, Calcoco2, Tax1bp1, Wdfy3)
  Sqstm1 group --- Uba52 group (Uba52, Rps27a, Ubc, Ubb, 127663693 [RP-S27Ae], 127665765 [RP-S27Ae], 127671979 [RP-S27Ae], 127672691 [RP-S27Ae], 127691046 [RP-S27Ae])
  Stx17 --- Snap29
  Snap29 --- Vamp8
  Ykt6 --- Snap29
  Snap29 --- Stx7
  Gabarapl2 group --- Epg5; Plekhm1; Vps11 group (Vps11, Vps16, Vps18, Vps33a, Vps39, Vps41); Birc6; Gorasp2/Gorasp1
  Epg5 --- Rab7a/Rab7b
  Gorasp2/Gorasp1 --- Lamp1/Lamp2
  Vps11 group --- Rab7a/Rab7b
  Plekhm1 --- Rab7a/Rab7b

Genes
  Pik3c3 (127663573): phosphatidylinositol 3-kinase [K00914; EC 2.7.1.137]
  Pik3cd (127681686): phosphatidylinositol-4,5-bisphosphate 3-kinase catalytic subunit alpha/beta/delta [K00922; EC 2.7.1.153]
  Pik3ca (127683433): phosphatidylinositol-4,5-bisphosphate 3-kinase catalytic subunit alpha/beta/delta [K00922; EC 2.7.1.153]
  Pik3cb (127689538): phosphatidylinositol-4,5-bisphosphate 3-kinase catalytic subunit alpha/beta/delta [K00922; EC 2.7.1.153]
  Pten (127676691): phosphatidylinositol-3,4,5-trisphosphate 3-phosphatase and dual-specificity protein phosphatase PTEN [K01110; EC 3.1.3.16, 3.1.3.48, 3.1.3.67]
  Ctsb (127691424): (RefSeq) cathepsin B isoform X1 [K01363; EC 3.4.22.1]
  127664876: procathepsin L [K01365; EC 3.4.22.15]
  Ctsd (127693832): (RefSeq) cathepsin D [K01379; EC 3.4.23.5]
  Bad (127691417): Bcl-2-antagonist of cell death [K02158]
  Bcl2 (127697621): apoptosis regulator Bcl-2 [K02161]
  Pik3r1 (127667050): phosphoinositide-3-kinase regulatory subunit alpha/beta/delta [K02649]
  Pik3r2 (127668454): phosphoinositide-3-kinase regulatory subunit alpha/beta/delta [K02649]
  Pik3r3 (127681120): phosphoinositide-3-kinase regulatory subunit alpha/beta/delta [K02649]
  Hras (127694304): (RefSeq) GTPase HRas isoform X1 [K02833]
  Uba52 (127668630): ubiquitin-large subunit ribosomal protein L40e [K02927]
  127663693: ubiquitin-40S ribosomal protein S27a-like [K02977]
  127665765: ubiquitin-40S ribosomal protein S27a-like [K02977]
  127671979: ubiquitin-like [K02977]
  127672691: ubiquitin-40S ribosomal protein S27a-like [K02977]
  127691046: ubiquitin-40S ribosomal protein S27a-like [K02977]
  Rps27a (127696043): (RefSeq) ubiquitin-40S ribosomal protein S27a [K02977]
  Traf6 (127685661): TNF receptor-associated factor 6 [K03175; EC 2.3.2.27]
  Eif2s1 (127687202): translation initiation factor 2 subunit 1 [K03237]
  Prkaca (127671704): (RefSeq) cAMP-dependent protein kinase catalytic subunit alpha [K04345; EC 2.7.11.11]
  Prkacb (127682569): (RefSeq) cAMP-dependent protein kinase catalytic subunit beta isoform X1 [K04345; EC 2.7.11.11]
  Raf1 (127679072): RAF proto-oncogene serine/threonine-protein kinase [K04366; EC 2.7.11.1]
  Map2k1 (127688925): mitogen-activated protein kinase kinase 1 [K04368; EC 2.7.12.2]
  Map2k2 (127670680): mitogen-activated protein kinase kinase 2 [K04369; EC 2.7.12.2]
  Mapk1 (127665757): (RefSeq) mitogen-activated protein kinase 1 [K04371; EC 2.7.11.24]
  Mapk3 (127696363): (RefSeq) mitogen-activated protein kinase 3 [K04371; EC 2.7.11.24]
  Ppp2cb (127668384): (RefSeq) serine/threonine-protein phosphatase 2A catalytic subunit beta isoform isoform X1 [K04382; EC 3.1.3.16]
  Ppp2ca (127693690): (RefSeq) serine/threonine-protein phosphatase 2A catalytic subunit alpha isoform [K04382; EC 3.1.3.16]
  Map3k7 (127680606): mitogen-activated protein kinase kinase kinase 7 [K04427; EC 2.7.11.25]
  Mapk8 (127690613): mitogen-activated protein kinase 8/9/10 (c-Jun N-terminal kinase) [K04440; EC 2.7.11.24]
  Mapk9 (127693530): mitogen-activated protein kinase 8/9/10 (c-Jun N-terminal kinase) [K04440; EC 2.7.11.24]
  Mapk10 (127696261): mitogen-activated protein kinase 8/9/10 (c-Jun N-terminal kinase) [K04440; EC 2.7.11.24]
  Akt2 (127672764): RAC serine/threonine-protein kinase [K04456; EC 2.7.11.1]
  Akt1 (127686902): RAC serine/threonine-protein kinase [K04456; EC 2.7.11.1]
  Akt3 (127697194): RAC serine/threonine-protein kinase [K04456; EC 2.7.11.1]
  127676302: insulin [K04526]
  Ins (127678575): insulin [K04526]
  Bcl2l1 (127686078): (RefSeq) bcl-2-like protein 1 isoform X1 [K04570]
  Rps6kb2 (127692973): ribosomal protein S6 kinase beta [K04688; EC 2.7.11.1]
  Rps6kb1 (127694680): ribosomal protein S6 kinase beta [K04688; EC 2.7.11.1]
  Cflar (127692965): CASP8 and FADD-like apoptosis regulator [K04724]
  Itpr1 (127679010): inositol 1,4,5-triphosphate receptor type 1 [K04958]
  Igf1r (127667679): insulin-like growth factor 1 receptor [K05087; EC 2.7.10.1]
  Tbk1 (127670474): TANK-binding kinase 1 [K05410; EC 2.7.11.10]
  Prkcd (127690561): novel protein kinase C delta type [K06068; EC 2.7.11.13]
  Pdpk1 (127695076): 3-phosphoinositide dependent protein kinase-1 [K06276; EC 2.7.11.1]
  Lamp1 (127668417): (RefSeq) lysosome-associated membrane glycoprotein 1 isoform X1 [K06528]
  Lamp2 (127674756): (RefSeq) lysosome-associated membrane glycoprotein 2 isoform X1 [K06528]
  Irs2 (127668414): insulin receptor substrate 2 [K07187]
  Prkaa1 (127666600): 5'-AMP-activated protein kinase, catalytic alpha subunit [K07198; EC 2.7.11.31]
  Prkaa2 (127681012): 5'-AMP-activated protein kinase, catalytic alpha subunit [K07198; EC 2.7.11.31]
  Mtor (127681663): serine/threonine-protein kinase mTOR [K07203; EC 2.7.11.1]
  Rptor (127695484): regulatory associated protein of mTOR [K07204]
  Tsc1 (127685136): tuberous sclerosis 1 [K07206]
  Tsc2 (127693839): tuberous sclerosis 2 [K07207]
  Rheb (127678202): (RefSeq) GTP-binding protein Rheb [K07208]
  Stk11 (127671172): serine/threonine-protein kinase 11 [K07298; EC 2.7.11.1]
  Camkk2 (127672539): calcium/calmodulin-dependent protein kinase kinase 2 [K07359; EC 2.7.11.17]
  Kras (127679399): (RefSeq) GTPase KRas isoform X1 [K07827]
  127681645: LOW QUALITY PROTEIN: GTPase NRas-like [K07828]
  Nras (127682882): (RefSeq) GTPase NRas [K07828]
  Rras (127669573): (RefSeq) ras-related protein R-Ras [K07829]
  Rras2 (127697663): (RefSeq) ras-related protein R-Ras2 isoform X1 [K07830]
  Mras (127688675): (RefSeq) ras-related protein M-Ras [K07831]
  Rab1a (127696698): (RefSeq) ras-related protein Rab-1A [K07874]
  Rab7a (127678916): (RefSeq) ras-related protein Rab-7a [K07897; EC 3.6.5.2]
  Rab7b (127697135): (RefSeq) ras-related protein Rab-7b isoform X1 [K07898]
  Rab8a (127668523): (RefSeq) ras-related protein Rab-8A [K07901]
  Rab33b (127683364): (RefSeq) ras-related protein Rab-33B [K07920]
  Rab39b (127675394): (RefSeq) ras-related protein Rab-39B [K07925]
  Mlst8 (127693843): target of rapamycin complex subunit LST8 [K08266]
  Hif1a (127687236): hypoxia-inducible factor 1 alpha [K08268]
  Ulk2 (127693511): serine/threonine-protein kinase ULK2 [K08269; EC 2.7.11.1]
  Ddit4 (127669575): DNA-damage-inducible transcript 4 [K08270]
  Atg13 (127685621): autophagy-related protein 13 [K08331]
  Pik3r4 (127688618): phosphoinositide-3-kinase, regulatory subunit 4 [K08333; EC 2.7.11.1]
  Becn1 (127695545): beclin [K08334]
  Atg12 (127663565): ubiquitin-like protein ATG12 [K08336]
  Atg7 (127679061): ubiquitin-like modifier-activating enzyme ATG7 [K08337]
  Atg5 (127669738): autophagy-related protein 5 [K08339]
  Gabarapl2 (127671737): GABA(A) receptor-associated protein [K08341]
  127671808: GABA(A) receptor-associated protein [K08341]
  Gabarapl1 (127679291): GABA(A) receptor-associated protein [K08341]
  127689487: GABA(A) receptor-associated protein [K08341]
  Gabarap (127695417): GABA(A) receptor-associated protein [K08341]
  Atg4a (127675681): cysteine protease ATG4 [K08342; EC 3.4.22.-]
  Atg4c (127680978): cysteine protease ATG4 [K08342; EC 3.4.22.-]
  Atg4d (127689348): cysteine protease ATG4 [K08342; EC 3.4.22.-]
  Atg4b (127692277): cysteine protease ATG4 [K08342; EC 3.4.22.-]
  Atg3 (127666072): ubiquitin-like-conjugating enzyme ATG3 [K08343]
  Stx7 (127673599): (RefSeq) syntaxin-7 [K08488]
  Stx17 (127680787): syntaxin 17 [K08491]
  Snap29 (127665761): synaptosomal-associated protein 29 [K08509]
  Vamp8 (127678775): vesicle-associated membrane protein 8 [K08512]
  Ykt6 (127696158): synaptobrevin homolog YKT6 [K08516]
  Ubc (127673316): ubiquitin B/C [K08770]
  Ubb (127693443): ubiquitin B/C [K08770]
  Dapk1 (127664635): death-associated protein kinase [K08803; EC 2.7.11.1]
  Dapk3 (127671192): death-associated protein kinase [K08803; EC 2.7.11.1]
  Dapk2 (127688880): death-associated protein kinase [K08803; EC 2.7.11.1]
  Ern1 (127695362): serine/threonine-protein kinase/endoribonuclease IRE1 [K08852; EC 2.7.11.1, 3.1.26.-]
  Eif2ak3 (127678744): eukaryotic translation initiation factor 2-alpha kinase 3 [K08860; EC 2.7.11.1]
  Map1lc3b (127671812): microtubule-associated protein 1 light chain [K10435]
  Map1lc3a (127686124): microtubule-associated protein 1 light chain [K10435]
  Birc6 (127687583): baculoviral IAP repeat-containing protein 6 (apollon) [K10586; EC 2.3.2.23]
  127668879: high mobility group protein B1-like [K10802]
  Hmgb1 (127673380): (RefSeq) high mobility group protein B1 [K10802]
  127683196: high mobility group protein B1-like [K10802]
  127684207: high mobility group protein B1-like [K10802]
  127696334: LOW QUALITY PROTEIN: high mobility group protein B1-like [K10802]
  Sh3glb1 (127682597): endophilin-B1 [K11248]
  Tank (127685397): TRAF family member-associated NF-kappa-B activator [K12650]
  Sqstm1 (127694177): (RefSeq) sequestosome-1 isoform X1 [K14381]
  Bnip3 (127694707): BCL2/adenovirus E1B 19 kDa protein-interacting protein 3 [K15464]
  Irs1 (127692130): insulin receptor substrate 1 [K16172]
  Akt1s1 (127669772): proline-rich AKT1 substrate 1 [K16184]
  Rragb (127675390): Ras-related GTP-binding protein A/B [K16185]
  Rraga (127680911): Ras-related GTP-binding protein A/B [K16185]
  Rragd (127680615): Ras-related GTP-binding protein C/D [K16186]
  Rragc (127681239): Ras-related GTP-binding protein C/D [K16186]
  Eif2ak4 (127685732): eukaryotic translation initiation factor 2-alpha kinase 4 [K16196; EC 2.7.11.1]
  127672611: insulin receptor substrate 3 [K17445]
  Irs4 (127675783): insulin receptor substrate 4 [K17446]
  Rb1cc1 (127680500): RB1-inducible coiled-coil protein 1 [K17589]
  Zfyve1 (127687159): zinc finger FYVE domain-containing protein 1 [K17603]
  Igbp1 (127675054): immunoglobulin-binding protein 1 [K17606]
  127677732: immunoglobulin-binding protein 1 [K17606]
  Atg10 (127666893): ubiquitin-like-conjugating enzyme ATG10 [K17888]
  Atg14 (127691672): beclin 1-associated autophagy-related key regulator [K17889]
  Atg16l1 (127692198): autophagy-related protein 16-1 [K17890]
  Atg2b (127686973): autophagy-related protein 2 [K17906]
  Atg2a (127691694): autophagy-related protein 2 [K17906]
  Atg9b (127678226): autophagy-related protein 9 [K17907]
  Atg9a (127692217): autophagy-related protein 9 [K17907]
  Wipi2 (127672422): autophagy-related protein 18 [K17908]
  Wipi1 (127693685): autophagy-related protein 18 [K17908]
  Nbr1 (127693409): next to BRCA1 gene 1 protein [K17987]
  Prkcq (127664355): novel protein kinase C theta type [K18052; EC 2.7.11.13]
  Mtmr4 (127693810): myotubularin-related protein 3/4 [K18082; EC 3.1.3.48, 3.1.3.64, 3.1.3.95]
  Mtmr3 (127696685): myotubularin-related protein 3/4 [K18082; EC 3.1.3.48, 3.1.3.64, 3.1.3.95]
  Mtmr14 (127679030): myotubularin-related protein 14 [K18086; EC 3.1.3.64, 3.1.3.95]
  Rubcn (127666250): run domain Beclin-1 interacting and cysteine-rich containing protein [K19330]
  Atg101 (127667898): autophagy-related protein 101 [K19730]
  Optn (127664730): optineurin [K19946]
  Vps11 (127689179): vacuolar protein sorting-associated protein 11 [K20179]
  Vps16 (127685917): vacuolar protein sorting-associated protein 16 [K20180]
  Vps18 (127685755): vacuolar protein sorting-associated protein 18 [K20181]
  Vps33a (127672583): vacuolar protein sorting-associated protein 33A [K20182]
  Vps39 (127685776): Vam6/Vps39-like protein vacuolar protein sorting-associated protein 39 [K20183]
  Vps41 (127664636): vacuolar protein sorting-associated protein 41 [K20184]
  Deptor (127667589): DEP domain-containing mTOR-interacting protein [K20402]
  Atg16l2 (127664950): autophagy-related protein 16-2 [K20868]
  Supt20h (127683345): (RefSeq) transcription factor SPT20 homolog isoform X1 [K21245]
  Nrbf2 (127669683): nuclear receptor-binding factor 2 [K21246]
  Tp53inp2 (127686126): tumor protein p53-inducible nuclear protein 2 [K21247]
  Vmp1 (127693466): vacuole membrane protein 1 [K21248]
  Uvrag (127665617): UV radiation resistance-associated gene protein [K21249]
  Tax1bp1 (127678633): Tax1-binding protein 1 [K21347]
  Calcoco2 (127694346): calcium-binding and coiled-coil domain-containing protein 2 [K21348]
  Ulk1 (127672542): serine/threonine-protein kinase ULK1 [K21357; EC 2.7.11.1]
  Wdfy3 (127696383): WD repeat and FYVE domain-containing protein 3 [K22262]
  Wdr45 (127675002): WD repeat-containing protein 45 [K22991]
  Wdr45b (127694129): WD repeat-containing protein 45 [K22991]
  Plekhm1 (127693383): pleckstrin homology domain-containing family M member 1 [K23282]
  C9orf72 (127680638): guanine nucleotide exchange protein C9orf72 [K23609]
  Wdr41 (127666815): WD repeat-containing protein 41 [K23610]
  Smcr8 (127695180): guanine nucleotide exchange protein SMCR8 [K23611]
  Epg5 (127698088): ectopic P granules protein 5 [K23883]
  Gorasp2 (127685444): Golgi reassembly-stacking protein [K26797]
  Gorasp1 (127688401): Golgi reassembly-stacking protein [K26797]
